Organism: Arachis ipaensis
Source: PlantRegMap
Method: promoter motif matches that lie in conserved elements or pass the FunTFBS conservation filter

Targets with a functional binding site (FunTFBS) (31):
Araip.04TGY, Araip.1G88E, Araip.59692, Araip.6K7BL, Araip.6ZJ3N, Araip.7UL7Q, Araip.90PX4, Araip.967BH, Araip.9GA1C, Araip.A523G, Araip.D9XNI, Araip.DN1XY, Araip.F49MZ, Araip.F4A5I, Araip.G0GB3, Araip.HW8E3, Araip.I3K8J, Araip.I9ZJ3, Araip.IBT1R, Araip.IT82Y, Araip.JCD9L, Araip.LL42G, Araip.MRI7E, Araip.N00NE, Araip.R9F91,
Araip.S2CTS, Araip.SH3RA, Araip.W32FX, Araip.X4V4T, Araip.XJ3T4, Araip.YN2H3

Targets with a motif in a conserved element (367):
Araip.03MYD Araip.07S51 Araip.08NIQ Araip.0B3EJ Araip.0B439 Araip.0D160 Araip.0D7B5 Araip.0H7G4 Araip.0HI1A Araip.0HK7I Araip.0I59F Araip.0KQ1A Araip.0M6BD Araip.0T1HF Araip.0W4C0 Araip.10R90 Araip.136M0 Araip.14358 Araip.15HZ6 Araip.179L2 Araip.1KE3S Araip.1L6DC Araip.1ML5Q Araip.1N7IP Araip.1Q0S6
Araip.1R7C8 Araip.1S76R Araip.209MJ Araip.20U3J Araip.2178J Araip.22MP2 Araip.22RFM Araip.24TKU Araip.28L5S Araip.2AF2K Araip.2D3N5 Araip.2F15A Araip.2G0E8 Araip.2H58L Araip.2IF8M Araip.2L7YD Araip.2N292 Araip.2Q9GX Araip.2Z0LB Araip.2ZM33 Araip.31EFM Araip.353DW Araip.36J4Y Araip.3BW56 Araip.3BY9G
Araip.3FK8B Araip.3H4X4 Araip.3H65R Araip.3L9LX Araip.3R8U1 Araip.3WV9K Araip.40MRP Araip.427NW Araip.489C1 Araip.4A91T Araip.4EU14 Araip.4F8K4 Araip.4U4XM Araip.4U5VW Araip.50DTC Araip.5160B Araip.54USS Araip.5E3JX Araip.5R0BQ Araip.5V7IE Araip.5Y7G7 Araip.5YG6R Araip.608LQ Araip.61N8I Araip.63SUV
Araip.645H3 Araip.66P9D Araip.678U4 Araip.6D2E5 Araip.6D9K3 Araip.6IK4X Araip.6N7BK Araip.6S95Y Araip.714GL Araip.71JLM Araip.73E1G Araip.77H1W Araip.79RU1 Araip.7E4FS Araip.7EC8V Araip.7N3UE Araip.7R9JL Araip.7RN1R Araip.7Y2IR Araip.7Z0C2 Araip.80WIT Araip.85TVG Araip.86NLQ Araip.8HH9R Araip.8L65U
Araip.99CCQ Araip.99YGJ Araip.9B2HY Araip.9EY2A Araip.9GG6R Araip.9H3WY Araip.9H60T Araip.9I83M Araip.9P3KM Araip.9U9WJ Araip.9Y2H9 Araip.A0CQ3 Araip.A1X3Q Araip.A3P53 Araip.A4D56 Araip.A4R6H Araip.A6QK5 Araip.A89IR Araip.AC5UQ Araip.AF2L5 Araip.AFT1V Araip.AG7XA Araip.B0BC2 Araip.B1SJG Araip.B4NZS
Araip.B6VRK Araip.B91MN Araip.BF1N0 Araip.BP3PN Araip.BQU5P Araip.BUM43 Araip.C05EU Araip.C69ED Araip.C8AT1 Araip.CAH1U Araip.CFA9Z Araip.CFU6K Araip.CKW1T Araip.D52D9 Araip.D9LDJ Araip.D9NIG Araip.D9UVA Araip.DB2MX Araip.DBK4N Araip.DC9BM Araip.DFK5Q Araip.DP3LW Araip.E15FG Araip.E2CT0 Araip.E4AII
Araip.EBY62 Araip.EJU9L Araip.ELR5W Araip.EU19C Araip.EV275 Araip.EW792 Araip.F6KVE Araip.F8Z52 Araip.FER8B Araip.FM8TA Araip.G0GUG Araip.G23J4 Araip.G958R Araip.GDZ55 Araip.GEY51 Araip.GK0QP Araip.GN34D Araip.H1ZVY Araip.H4G2Q Araip.H57KQ Araip.H6DP8 Araip.H72UA Araip.HCA5S Araip.HF1C0 Araip.HFG0I
Araip.HI7BJ Araip.HK1WH Araip.HTA2M Araip.HWJ4T Araip.I1FHG Araip.I2EVD Araip.I4PRZ Araip.I6CDI Araip.I7MQ5 Araip.I81Z4 Araip.I8I2U Araip.I8RX3 Araip.I9AWD Araip.IC1YQ Araip.ID2PY Araip.IFJ1K Araip.IJ6AF Araip.IJ8UG Araip.IK9K9 Araip.IQ309 Araip.IV0J9 Araip.IW920 Araip.IZN1K Araip.J0Y2H Araip.J5S8V
Araip.J6T7F Araip.JL47L Araip.JNK1H Araip.JQX8H Araip.JR3HW Araip.JU9CV Araip.K24FA Araip.K28CA Araip.K55I7 Araip.KD3P3 Araip.KTN2S Araip.KU4XK Araip.KVW88 Araip.KW6YR Araip.L2LBB Araip.L3XV2 Araip.L9ZIB Araip.LC8CF Araip.LGP57 Araip.LH6HR Araip.LP41P Araip.LPY8V Araip.LQ35J Araip.LWT8I Araip.LXX44
Araip.M057K Araip.M058A Araip.M1IPR Araip.M1RD0 Araip.M2271 Araip.M4TVL Araip.M5WW0 Araip.M86M0 Araip.MDT5U Araip.MGE63 Araip.MPN3U Araip.MY1RF Araip.N0TEM Araip.N24A4 Araip.N4I0G Araip.N9DVY Araip.NCC8S Araip.NCE8R Araip.NDF0U Araip.NN12B Araip.NPM90 Araip.NS0VF Araip.NU3WA Araip.NXU71 Araip.P0403
Araip.P0CER Araip.P1A7T Araip.P1WT2 Araip.P224D Araip.P7YCF Araip.PIP1Q Araip.PN7Y2 Araip.PP3A4 Araip.PTY19 Araip.PZC9Q Araip.Q17FZ Araip.Q1YQ3 Araip.Q2NZW Araip.Q3PHC Araip.Q64T1 Araip.Q72EJ Araip.Q75U4 Araip.Q9BA1 Araip.Q9T7T Araip.QA54P Araip.QAI11 Araip.QC63Q Araip.QDS9P Araip.QP3X3 Araip.QPM11
Araip.QU1CY Araip.QZU8U Araip.R1CJQ Araip.R1QI5 Araip.R5TJG Araip.R665H Araip.RB17R Araip.RK21R Araip.RN02Z Araip.RQP9B Araip.RU3W0 Araip.RY68C Araip.S0CWL Araip.S14AG Araip.S5UMB Araip.S8H7F Araip.SBB73 Araip.SG034 Araip.SMT5D Araip.SQ1WZ Araip.SSG82 Araip.SW658 Araip.T32GV Araip.T5KLW Araip.T68Y6
Araip.T88GG Araip.T8XU8 Araip.TA6QA Araip.TDQ1C Araip.TIT4D Araip.TQ2BR Araip.TWL2H Araip.U1AZH Araip.U3V28 Araip.U4FB4 Araip.U752E Araip.U907A Araip.UEP1X Araip.UL9LC Araip.V118C Araip.V2Q0E Araip.V33EY Araip.V3CT2 Araip.V4JL2 Araip.V4XPI Araip.VBS8C Araip.VC2H5 Araip.VHZ5J Araip.VJ64H Araip.VL0AN
Araip.VLF9V Araip.VU7DU Araip.VW462 Araip.W1B6L Araip.W23GC Araip.W3VW3 Araip.W6KDD Araip.W7Y5U Araip.W8RW3 Araip.WA23X Araip.WW4BP Araip.X44PT Araip.X45RP Araip.X55GB Araip.X5WHZ Araip.X7422 Araip.X7Z10 Araip.XD9BF Araip.XN94M Araip.XU9JQ Araip.XW35H Araip.XW60C Araip.XZ98F Araip.Y2XWI Araip.Y5PBQ
Araip.Y7IQI Araip.Y99XU Araip.YG7XP Araip.YK7C2 Araip.YMP06 Araip.YX14F Araip.YY5JE Araip.Z3M1P Araip.Z56K9 Araip.ZC43U Araip.ZC6G8 Araip.ZCP67 Araip.ZD01C Araip.ZEQ0E Araip.ZPK2M Araip.ZRA2K Araip.ZRW4P

Regulon: Araip.XK9AB targets
